# Glycosaminoglycan biosynthesis - keratan sulfate - Serinus canaria (common canary)
KEGG pathway scan00533
Organism: Serinus canaria (common canary) (Eukaryotes > Animals > Birds > Passeriformes)
The steps and any description are KEGG's general ones. This genome's genes are matched to them by orthology.
Class: Metabolism > Glycan biosynthesis and metabolism

Keratan sulfate (KS) is a glycosaminoglycan with the basic disaccharide unit of N-acetyllactosamine, Gal(b1-4)GlcNAc(b1-3), with sulfate esters at C-6 of GlcNAc and Gal residues. There are two types of KS distinguished by the protein linkage: type I for N-linked via the N-glycan core structure and type II for O-linked via the O-glycan core 2 structure.

Genes:
* ST3GAL1 (103814648): CMP-N-acetylneuraminate-beta-galactosamide- alpha-2,3-sialyltransferase 1 [K00780; EC 2.4.3.2, 2.4.3.4]
* ST3GAL3 (103814959): CMP-N-acetylneuraminate-beta-1,4-galactoside alpha-2,3-sialyltransferase isoform X3 [K00781; EC 2.4.3.6]
* B4GALT2 (103815164): beta-1,4-galactosyltransferase 2 [K07967; EC 2.4.1.22, 2.4.1.90, 2.4.1.38, 2.4.1.-]
* B3GNT7 (103815363): UDP-GlcNAc:betaGal beta-1,3-N-acetylglucosaminyltransferase 7 [K09664; EC 2.4.1.-]
* ST3GAL2 (103816668): CMP-N-acetylneuraminate-beta-galactosamide- alpha-2,3-sialyltransferase 2 [K03368; EC 2.4.3.2, 2.4.3.4]
* CHST4 (103816780): carbohydrate sulfotransferase 4 isoform X1 [K04746; EC 2.8.2.-]
* 103816787: carbohydrate sulfotransferase 6-like [K09671; EC 2.8.2.-]
* B3GNT2 (103821345): N-acetyllactosaminide beta-1,3-N-acetylglucosaminyltransferase 2 isoform X6 [K00741; EC 2.4.1.149]
* B4GALT1 (103821842): beta-1,4-galactosyltransferase 1 [K07966; EC 2.4.1.22, 2.4.1.90, 2.4.1.38, 2.4.1.-]
* CHST2 (103825683): LOW QUALITY PROTEIN: carbohydrate sulfotransferase 2 [K04745; EC 2.8.2.-]
* CHST1 (103826672): carbohydrate sulfotransferase 1 [K01022; EC 2.8.2.21]
* FUT8 (103826707): alpha-(1,6)-fucosyltransferase [K00717; EC 2.4.1.68]
* 103827099: beta-1,4-galactosyltransferase 3 isoform X2 [K07968; EC 2.4.1.90, 2.4.1.38, 2.4.1.-]
* B4GALT4 (103827100): beta-1,4-galactosyltransferase 4 [K07969; EC 2.4.1.90, 2.4.1.275, 2.4.1.-]

Related pathways:
* N-Glycan biosynthesis; Mucin type O-glycan biosynthesis
